Pathway: Pyruvate metabolism - Cytobacillus firmus
KEGG pathway cfir00620
Organism: Cytobacillus firmus (Prokaryotes > Bacteria > Bacilli > Cytobacillus)
The steps and any description are KEGG's general ones. This genome's genes are matched to them by orthology.
Class: Metabolism > Carbohydrate metabolism

Pyruvate oxidation, pyruvate => acetyl-CoA (module M00307, complete in this genome)
1) Pyruvate + Thiamin diphosphate => 2-(alpha-Hydroxyethyl)thiamine diphosphate. Pyruvate + Thiamin diphosphate <=> 2-(alpha-Hydroxyethyl)thiamine diphosphate + CO2 (R00014, EC 1.2.4.1). Catalysed by pyruvate dehydrogenase E1 component subunit alpha: pdhA (NAF01_08305); pyruvate dehydrogenase E1 component subunit beta: NAF01_08310.
2) 2-(alpha-Hydroxyethyl)thiamine diphosphate + Enzyme N6-(lipoyl)lysine <=> [Dihydrolipoyllysine-residue acetyltransferase] S-acetyldihydrolipoyllysine + Thiamin diphosphate (R03270, EC 1.2.4.1). Catalysed by pyruvate dehydrogenase E1 component subunit alpha: pdhA; pyruvate dehydrogenase E1 component subunit beta: NAF01_08310.
3) [Dihydrolipoyllysine-residue acetyltransferase] S-acetyldihydrolipoyllysine <=> Acetyl-CoA + Enzyme N6-(dihydrolipoyl)lysine. Acetyl-CoA + Enzyme N6-(dihydrolipoyl)lysine <=> CoA + [Dihydrolipoyllysine-residue acetyltransferase] S-acetyldihydrolipoyllysine (R02569, EC 2.3.1.12). Catalysed by pyruvate dehydrogenase E2 component (dihydrolipoyllysine-residue acetyltransferase): NAF01_08315, NAF01_23185.
* Alternative to steps 1-3: Pyruvate => Acetyl-CoA. Pyruvate + CoA + NAD+ <=> Acetyl-CoA + CO2 + NADH + H+ (R00209, EC 1.2.1.104). Catalysed by pyruvate dehydrogenase E1 component subunit alpha: pdhA; pyruvate dehydrogenase E1 component subunit beta: NAF01_08310; dihydrolipoyl dehydrogenase: lpdA (NAF01_08320), lpdA (NAF01_10830), lpdA (NAF01_18200), lpdA (NAF01_23180); pyruvate dehydrogenase E2 component (dihydrolipoyllysine-residue acetyltransferase): NAF01_08315, NAF01_23185. Alternatively: 2 Reduced ferredoxin + Acetyl-CoA + CO2 + 2 H+ <=> 2 Oxidized ferredoxin + Pyruvate + CoA (R01196, EC 1.2.7.11). Catalysed by 2-oxoglutarate/2-oxoacid ferredoxin oxidoreductase subunit alpha: NAF01_09605; 2-oxoglutarate/2-oxoacid ferredoxin oxidoreductase subunit beta: NAF01_09610.
4) Enzyme N6-(dihydrolipoyl)lysine <=> Enzyme N6-(lipoyl)lysine. Enzyme N6-(dihydrolipoyl)lysine + NAD+ <=> Enzyme N6-(lipoyl)lysine + NADH + H+ (R07618, EC 1.8.1.4). Catalysed by dihydrolipoyl dehydrogenase: lpdA.

Phosphate acetyltransferase-acetate kinase pathway, acetyl-CoA => acetate (module M00579, complete in this genome)
1) Acetyl-CoA <=> Acetyl phosphate. Acetyl-CoA + Orthophosphate <=> CoA + Acetyl phosphate (R00230, EC 2.3.1.8). Catalysed by phosphate acetyltransferase: pta (NAF01_24130); putative phosphotransacetylase: NAF01_12675.
2) Acetyl phosphate <=> Acetate. ATP + Acetate <=> ADP + Acetyl phosphate (R00315, EC 2.7.2.1). Catalysed by acetate kinase: NAF01_20075.

Further reactions
* Oxaloacetate <=> (S)-Malate. (S)-Malate + NAD+ <=> Oxaloacetate + NADH + H+ (R00342, EC 1.1.1.37). Catalysed by malate dehydrogenase: mdh (NAF01_12655), mdh (NAF01_19925).
* Phosphoenolpyruvate => Pyruvate. ATP + Pyruvate <=> ADP + Phosphoenolpyruvate (R00200, EC 2.7.1.40). Catalysed by pyruvate kinase: pyk (NAF01_19955).
* Acetyl-CoA + Formate <=> Pyruvate. Acetyl-CoA + Formate <=> CoA + Pyruvate (R00212, EC 2.3.1.54). Catalysed by formate C-acetyltransferase: pflB (NAF01_11645).
* Acetate <=> Acetyl adenylate. ATP + Acetate <=> Diphosphate + Acetyl adenylate (R00316, EC 6.2.1.1). Catalysed by acetyl-CoA synthetase: NAF01_20125, acsA (NAF01_20195).
* Acetyl adenylate <=> Acetyl-CoA. Acetyl adenylate + CoA <=> AMP + Acetyl-CoA (R00236, EC 6.2.1.1). Catalysed by acetyl-CoA synthetase: NAF01_20125, acsA.
* Acetyl-CoA => Acetoacetyl-CoA. 2 Acetyl-CoA <=> CoA + Acetoacetyl-CoA (R00238, EC 2.3.1.9). Catalysed by acetyl-CoA C-acetyltransferase: NAF01_06870, NAF01_13240, NAF01_18015, NAF01_23080, NAF01_24030.
* Acetyl-CoA => (S)-Malate. (S)-Malate + CoA <=> Acetyl-CoA + H2O + Glyoxylate (R00472, EC 2.3.3.9). Catalysed by malate synthase: NAF01_15995.
* (S)-Malate <=> Pyruvate. (S)-Malate + NAD+ <=> Pyruvate + CO2 + NADH + H+ (R00214, EC 1.1.1.38). Catalysed by malate dehydrogenase (oxaloacetate-decarboxylating): NAF01_10180, NAF01_19980.
* Pyruvate => Oxaloacetate. ATP + Pyruvate + HCO3- <=> ADP + Orthophosphate + Oxaloacetate (R00344, EC 6.4.1.1). Catalysed by pyruvate carboxylase: pyc (NAF01_08450).
* Acetate <=> Acetyl-CoA. Succinyl-CoA + Acetate <=> Acetyl-CoA + Succinate (R10343, EC 2.8.3.18). Catalysed by succinyl-CoA:acetate CoA-transferase: NAF01_04545.
* Acetyl-CoA => Malonyl-CoA. ATP + Acetyl-CoA + HCO3- <=> ADP + Orthophosphate + Malonyl-CoA (R00742, EC 6.4.1.2). Catalysed by acetyl-CoA carboxylase, biotin carboxylase subunit: NAF01_08630, accC (NAF01_18295); acetyl-CoA carboxylase carboxyl transferase subunit alpha: accA (NAF01_19965); acetyl-CoA carboxylase carboxyl transferase subunit beta: accD (NAF01_19970); acetyl-CoA carboxylase biotin carboxyl carrier protein: NAF01_08635, accB (NAF01_18300).
* Acetyl-CoA => alpha-Isopropylmalate. alpha-Isopropylmalate + CoA <=> Acetyl-CoA + 3-Methyl-2-oxobutanoic acid + H2O (R01213, EC 2.3.3.13). Catalysed by 2-isopropylmalate synthase: NAF01_19620.
* (R)-Lactate => Pyruvate. (R)-Lactate + 2 Ferricytochrome c <=> Pyruvate + 2 Ferrocytochrome c + 2 H+ (R00197, EC 1.1.2.4). Catalysed by D-lactate dehydrogenase (cytochrome): NAF01_09930.
* Oxaloacetate <=> Phosphoenolpyruvate. ATP + Oxaloacetate <=> ADP + Phosphoenolpyruvate + CO2 (R00341, EC 4.1.1.49). Catalysed by phosphoenolpyruvate carboxykinase (ATP): pckA (NAF01_20505).
* Phosphoenolpyruvate => Pyruvate. Nucleoside triphosphate + Pyruvate <=> NDP + Phosphoenolpyruvate (R02320, EC 2.7.1.40). Catalysed by pyruvate kinase: pyk.
* (S)-Malate <=> Fumarate. (S)-Malate <=> Fumarate + H2O (R01082, EC 4.2.1.2). Catalysed by fumarate hydratase, class I: NAF01_05395; fumarate hydratase, class II: fumC (NAF01_06450).
* (S)-Malate <=> Oxaloacetate. (S)-Malate + FAD <=> Oxaloacetate + FADH2 (R01257, EC 1.1.5.4). Catalysed by malate dehydrogenase (quinone): NAF01_24490.
* (S)-Lactate => Acetate. (S)-Lactate + Oxygen <=> Acetate + CO2 + H2O (R00319, EC 1.13.12.4). Catalysed by lactate 2-monooxygenase: NAF01_02250.
* (S)-Lactate <=> Pyruvate. (S)-Lactate + NAD+ <=> Pyruvate + NADH + H+ (R00703, EC 1.1.1.27). Catalysed by L-lactate dehydrogenase: NAF01_18560, NAF01_24535.
* (S)-Lactate <=> (R)-Lactate (R01450, EC 5.1.2.1). Catalysed by lactate racemase: larA (NAF01_12575).
* Ethanol <=> Acetaldehyde. Ethanol + NADP+ <=> Acetaldehyde + NADPH + H+ (R00746, EC 1.1.1.2). Catalysed by alcohol dehydrogenase (NADP+): NAF01_03460.
* Acetaldehyde <=> Acetyl-CoA. Acetaldehyde + CoA + NAD+ <=> Acetyl-CoA + NADH + H+ (R00228, EC 1.2.1.10). Catalysed by acetaldehyde dehydrogenase (acetylating): NAF01_12685.
* Acetaldehyde <=> Acetate. Acetaldehyde + NAD+ + H2O <=> Acetate + NADH + H+ (R00710, EC 1.2.1.3). Catalysed by aldehyde dehydrogenase (NAD+): NAF01_11550, NAF01_12425, NAF01_21970.
* Ethanol <=> Acetaldehyde. Ethanol + NAD+ <=> Acetaldehyde + NADH + H+ (R00754, EC 1.1.1.1). Catalysed by S-(hydroxymethyl)glutathione dehydrogenase / alcohol dehydrogenase: NAF01_04855, NAF01_11345, NAF01_14180.
* (R)-S-Lactoylglutathione => (R)-Lactate. (R)-S-Lactoylglutathione + H2O <=> Glutathione + (R)-Lactate (R01736, EC 3.1.2.6). Catalysed by hydroxyacylglutathione hydrolase: NAF01_18505.
* Methylglyoxal <=> (S)-Lactaldehyde. (S)-Lactaldehyde + NADP+ <=> Methylglyoxal + NADPH + H+ (R02260, EC 1.1.1.283). Catalysed by methylglyoxal/glyoxal reductase: NAF01_02485, NAF01_06165, NAF01_11810.
* (R)-S-Lactoylglutathione <=> Methylglyoxal. (R)-S-Lactoylglutathione <=> Glutathione + Methylglyoxal (R02530, EC 4.4.1.5). Catalysed by lactoylglutathione lyase: NAF01_01280, NAF01_05445, NAF01_13555.

Compounds on the reference map, across all species
Pyruvate; Acetyl-CoA; Acetate; Oxaloacetate; Succinate; Formate; Thiamin diphosphate; Phosphoenolpyruvate; Malonyl-CoA; Acetaldehyde; Fumarate; (S)-Malate; (S)-Lactate; Acetyl phosphate; (R)-Lactate; Acetoacetyl-CoA; (S)-Lactaldehyde; Ethanol; Methylglyoxal; (R)-Lactaldehyde; (R)-2-Hydroxybutane-1,2,4-tricarboxylate; (R)-2-Ethylmalate; alpha-Isopropylmalate; Acetylenedicarboxylate; (R)-S-Lactoylglutathione; 2-Hydroxyethylenedicarboxylate; 2-(alpha-Hydroxyethyl)thiamine diphosphate; Acetyl adenylate; 2-Propylmalate; Enzyme N6-(lipoyl)lysine; Enzyme N6-(dihydrolipoyl)lysine; [Dihydrolipoyllysine-residue acetyltransferase] S-acetyldihydrolipoyllysine

Modules complete in this genome
* Phosphate acetyltransferase-acetate kinase pathway, acetyl-CoA => acetate (M00579)
* Pyruvate oxidation, pyruvate => acetyl-CoA (M00307)

Related pathways
* Glycolysis / Gluconeogenesis; Citrate cycle (TCA cycle); Fatty acid biosynthesis; Alanine, aspartate and glutamate metabolism; Glycine, serine and threonine metabolism; Valine, leucine and isoleucine biosynthesis; Lysine biosynthesis; Glyoxylate and dicarboxylate metabolism; Propanoate metabolism; Butanoate metabolism; Nicotinate and nicotinamide metabolism
